DTDP-L-rhamnose biosynthesis in Albimonas pacifica

Class: Carbohydrate biosynthesis. Proteins placed by automatic annotation (unreviewed entries).

Member: dTDP-4-dehydrorhamnose 3,5-epimerase (EC 5.1.3.13). Genes: SAMN05216258_104259 (A0A1I3FFT9)
  dTDP-4-dehydro-6-deoxy-alpha-D-glucose = dTDP-4-dehydro-beta-L-rhamnose [RHEA:16969]
Member: dTDP-4-dehydrorhamnose reductase (EC 1.1.1.133). Genes: SAMN05216258_104257 (A0A1I3FFS5)
  dTDP-beta-L-rhamnose + NADP(+) = dTDP-4-dehydro-beta-L-rhamnose + NADPH + H(+) [RHEA:21796]
